allantoin degradation to ureidoglycolate I (urea producing)

Organism: Phyllostachys edulis
Source: MosobambooCyc enzyme list, placed on PMN pathways by enzyme name (computationally predicted pathway/genome database)

Identifier: PWY-5697
Pathway class: Allantoin Degradation
Evidence in the reference record: computational

Summary (from the reference record of this pathway):
Many organisms that degrade (S)-(+)-allantoin do so with the concomitant production of urea. There are two steps in which urea can form during allantoin degradation, and the first of them is the conversion of allantoate to (S)-ureidoglycolate (other organisms can perform this conversion with production of ammonia, see allantoin degradation to ureidoglycolate II (ammonia producing)). The enzyme responsible for this reaction is allantoicase, also known as allantoate amidinohydrolase. The urea that is formed is usually broken down to ammonia, either directly, by the enzyme urease, or in two steps, via the intermediate urea-1-carboxylate (see Urea Degradation).

Reaction steps:
1. (S)-(+)-allantoin + H2O => H+ + allantoate (EC 3.5.2.5; ALLANTOINASE-RXN)
   enzyme: allantoinase, encoded by PH02Gene23693, PH02Gene43767, PH02Gene00293
2. H2O + allantoate => (S)-ureidoglycolate + urea (EC 3.5.3.4; ALLANTOICASE-RXN)
   no enzyme is linked to this step in the database

Genes (3): PH02Gene23693, PH02Gene43767, PH02Gene00293
